Methionine biosynthesis in Apilactobacillus kunkeei DSMZ 12361

Genome GCF_019575995.1 (Bacilli); 2 of 10 orthologous groups present.

- ThrA, Homoserine dehydrogenase (COG0460; EC 1.1.1.3): K2W83_RS06670 (WP_054450786.1, 383 aa), K2W83_RS07115 (WP_054450935.1, 397 aa)
  (1) L-homoserine + NAD(+) = L-aspartate 4-semialdehyde + NADH + H(+). (2) L-homoserine + NADP(+) = L-aspartate 4-semialdehyde + NADPH + H(+)
- MetK, S-adenosylmethionine synthetase (COG0192; EC 2.5.1.6): K2W83_RS02955 (WP_054449882.1, 395 aa)
  L-methionine + ATP + H2O = S-adenosyl-L-methionine + phosphate + diphosphate
Not found in this genome: MetA (COG1897), MetC (COG0626), MET2 (COG2021), MET17 (COG2873), MetE (COG0620), MetH1 (COG0646), MetH2 (COG1410), MetK2 (COG1812)
